Xenobiotics metabolism in Salmonella enterica subsp enterica serovar Agona str 01 O 05
Subsystem of AGORA2 Salmonella enterica subsp enterica serovar Agona str 01 O 05, a genome-scale metabolic model of Salmonella enterica subsp enterica serovar Agona str 01 O 05, version 2.01. It holds 45 reactions and 41 genes.

- Aldophosphamide + H+ + NADH ⇌ Alcophosphamide + NAD+ in the cytosol. alcophosphamide:NAD+ oxidoreductase, encoded by WP_000864936.1 or WP_000152567.1 or SA01_RS18005 or SA01_RS17085 or SA01_RS25705.
- H2O + NAD+ + o-Formylbenzoic acid ⇌ 2 H+ + NADH + Phthalate in the cytosol. 2-carboxybenzaldehyde dehydrogenase, encoded by WP_001289141.1 or WP_000799940.1 or SA01_RS10330.
- 2-Hydroxy-6-oxo-6-(2-carboxyphenyl)-hexa-2,4-dienoate + H2O ⇌ H+ + 2-Oxopent-4-enoate + Phthalate in the cytosol. 2-Hydroxy-6-oxo-6-(2-carboxyphenyl)-hexa-2,4-dienoate hydrolase, encoded by WP_001098923.1 or SA01_RS20765.
- 2-Hydroxy-6-oxo-(2-aminophenyl)-hexa-2,4-dienoate + H2O ⇌ anthranilate + H+ + 2-Oxopent-4-enoate in the cytosol. 2-Hydroxy-6-oxo-(2-aminophenyl)-hexa-2,4-dienoate benzoylhydrolase, encoded by SA01_RS20765 or WP_001098923.1.
- 2-Hydroxy-6-oxo-octa-2,4-dienoate + H2O ⇌ H+ + 2-Oxopent-4-enoate + Propionate in the cytosol. 2-Hydroxy-6-oxo-octa-2,4-dienoate acylhydrolase, encoded by WP_001098923.1 or SA01_RS20765.
- Cyclohexylamine + H2O + O2 → Cyclohexanone + Hydrogen peroxide + Ammonium in the cytosol. Cyclohexylamine:oxygen oxidoreductase (deaminating), encoded by SA01_RS11560 or WP_000989185.1.
- 6-Oxohexanoate + H+ ⇌ Cyclohexan-1,2-dione + H2O in the cytosol. cyclohexane-1,2-dione acylhydrolase (decyclizing), encoded by SA01_RS27155.
- Cyanohydrin ⇌ hydrogen cyanide + Ketone in the cytosol. Cyanohydrin benzaldehyde-lyase, encoded by WP_001186148.1.
- cis-2-Chlorodienelactone ⇌ trans-2-Chlorodienelactone in the cytosol. cis-2-Chloro-4-carboxymethylenebut-2-en-1,4-olide cis-trans-isomerase, encoded by SA01_RS27160.
- cis-3-Chloro-2-propene-1-ol + NAD+ ⇌ cis-3-Chloroallyl aldehyde + H+ + NADH in the cytosol. cis-3-Chloro-2-propene-1-ol:NAD+ oxidoreductase, encoded by WP_000864936.1 or WP_000152567.1 or SA01_RS17085 or SA01_RS18005 or SA01_RS25705.
- Cephalosporin C + H2O ⇌ Acetate + Deacetylcephalosporin C + H+ in the cytosol. Cephalosporin-C acetylhdrolase, encoded by WP_000213959.1.
- 2,2-Dialkylglycine + 2 H+ + Pyruvate ⇌ L-alanine + CO2 + Dialkyl ketone in the cytosol. 2,2-Dialkylglycine carboxylyase(amino-transferring), encoded by WP_000780210.1.
- 3,4-Dichloroaniline + Malonyl-CoA ⇌ N-(3,4-Dichlorophenyl)-malonamate + CoA in the cytosol. Malonyl-CoA:3,4-dichloroaniline N-malonyltransferase, encoded by WP_000200329.1 or SA01_RS17925.
- Dichloromethane + H2O ⇌ 2 Hydrochloric Acid + formaldehyde in the cytosol. Dichloromethane chloride-lyase (chloride-hydrolysing), encoded by SA01_RS24385 or SA01_RS25410 or WP_000281716.1.
- formaldehyde + Mycothiol + NAD+ ⇌ H+ + NADH + S-Formylmycothiol in the cytosol. formaldehyde:NAD+ oxidoreductase (mycothiol-formylating), encoded by WP_001289141.1 or WP_000799940.1 or SA01_RS10330.
- 5,6-Dihydro-5-fluorouracil + H2O ⇌ alpha-Fluoro-beta-ureidopropionic acid + H+ in the cytosol. 5,6-dihydro-5-fluorouracil amidohydrolase, encoded by SA01_RS12100.
- 5-Deoxy-5-fluorocytidine + H2O + H+ ⇌ 5-Deoxy-5-fluorouridine + Ammonium in the cytosol. 5-deoxy-5-fluorocytidine aminohydrolase, encoded by SA01_RS16015.
- H2O + N-Formimino-L-aspartate ⇌ N-Formyl-L-aspartate + Ammonium in the cytosol. N-Formimino-L-aspartate iminohydrolase, encoded by SA01_RS16090.
- 5-Fluorodeoxyuridine + ATP ⇌ 5-Fluorodeoxyuridine monophosphate + ADP in the cytosol. ATP:5-fluorodeoxyuridine 5-phosphotransferase, encoded by WP_001173663.1.
- Fluoroacetaldehyde + L-threonine ⇌ 4-Fluoro-L-threonine + Acetaldehyde in the cytosol. fluoroacetaldehyde:L-threonine aldehydetransferase, encoded by WP_000588965.1.
- 5-Fluorouridine + ATP ⇌ 5-Fluorouridine monophosphate + ADP in the cytosol. ATP:5-fluorouridine 5-phosphotransferase, encoded by SA01_RS07810 or WP_000806795.1.
- 5-Fluorouracil + H+ + 5-Phospho-alpha-D-ribose 1-diphosphate ⇌ 5-Fluorouridine monophosphate + Diphosphate in the cytosol. 5-fluorouridine monophosphate:diphosphate phospho-alpha-D-ribosyl-transferase, encoded by SA01_RS12820 or WP_000334205.1.
- ATP + Guanidinoethyl methyl phosphate ⇌ ADP + H+ + N-Phosphoguanidinoethyl methyl phosphate in the cytosol. ATP:guanidinoethyyl-methyl-phosphate phosphotransferase, encoded by WP_000529555.1 or SA01_RS11975.
- Chloral Hydrate + H+ + NADH → Trichloroethanol + H2O + NAD+ in the cytosol. Trichloroethanol:NAD+ Oxidoreductase (EC 1.1.1.1), encoded by SA01_RS25705 or SA01_RS18005 or SA01_RS17085 or WP_000864936.1 or WP_000152567.1.
- 2-Hydroxy-4-hydroxymethyl-benzaldehyde + H2O + NAD+ ⇌ 4-Hydroxymethylsalicylate + 2 H+ + NADH in the cytosol. 4-Hydroxymethylsalicylaldehyde: NAD+ Oxidoreductase, encoded by SA01_RS10330 or WP_001289141.1 or WP_000799940.1.
- 1-Hydroxy-2-naphthaldehyde + H2O + NAD+ ⇌ 1-Hydroxy-2-naphthoate + 2 H+ + NADH in the cytosol. 1-Hydroxy-2-naphthaldehyde: NAD+ Oxidoreductase, encoded by SA01_RS10330 or WP_001289141.1 or WP_000799940.1.
- 6-Oxo-2-hydroxycyclohexane-1-carboxyl-CoA + H2O ⇌ 3-Hydroxypimelyl-CoA + H+ in the cytosol. 2-hydroxy-6-oxocyclohexane-1-carbonyl-CoA hydrolase (decyclizing), encoded by SA01_RS26905 or WP_000425488.1.
- 6-Ketoxycyclohex-1-ene-1-carboxyl-CoA + 2 H2O ⇌ 3-Hydroxypimelyl-CoA + H+ in the cytosol. 6-oxocyclohex-1-ene-1-carbonyl-CoA hydrolase (decyclizing), encoded by SA01_RS20765 or WP_001098923.1.
- 4-Hydroxy-5-phenyltetrahydro-1,3-oxazin-2-one + NAD+ ⇌ 5-Phenyl-1,3-oxazinane-2,4-dione + H+ + NADH in the cytosol. 4-hydroxy-5-phenyltetrahydro-1,3-oxazin-2-one:NAD+ oxidoreductase, encoded by SA01_RS18005 or SA01_RS17085 or WP_000864936.1 or WP_000152567.1 or SA01_RS25705.
- 3-Isopropylbut-3-enoyl-CoA + H2O ⇌ 3-Isopropylbut-3-enoic acid + CoA + 2 H+ in the cytosol. 3-Isopropylbut-3-enoyl-CoA thioesterase, encoded by WP_000425488.1 or SA01_RS26905.
- 4-Isopropenyl-2-ketocyclohexane-1-carboxyl-CoA + H2O ⇌ 3-Isopropenylpimelyl-CoA + H+ in the cytosol. 4-Isopropenyl-2-oxy-cyclohexanecarboxyl-CoA Hydrolase, encoded by WP_001098923.1 or SA01_RS20765.
- 2-Oxocyclohexane-1-carbonyl-CoA + H2O ⇌ 2 H+ + Pimeloyl-CoA in the cytosol. 2-Ketocyclohexane-1-carboxyl-CoA Hydrolase, encoded by WP_000425488.1 or SA01_RS26905.
- ATP + Deoxy-5-methylcytidylate ⇌ 5-Methyldeoxycytidine diphosphate + ADP in the cytosol. ATP:5-methyldeoxycytidine-5-phosphate phosphotransferase, encoded by WP_000224567.1.
- H2O + 2-Hydroxy-3-methylbenzaldehyde + NAD+ ⇌ 3-Methylsalicylate + 2 H+ + NADH in the cytosol. 3-Methylsalicylaldehyde: NAD+ Oxidoreductase, encoded by WP_000799940.1 or WP_001289141.1 or SA01_RS10330.
- 1-Naphthaldehyde + H2O + NAD+ ⇌ alpha-Naphthoic acid + 2 H+ + NADH in the cytosol. 1-Naphthaldehyde: NAD+ Oxidoreductase, encoded by SA01_RS10330 or WP_000799940.1 or WP_001289141.1.
- 2-Naphthaldehyde + H2O + NAD+ ⇌ beta-Naphthoic acid + 2 H+ + NADH in the cytosol. 2-Naphthaldehyde: NAD+ Oxidoreductase, encoded by SA01_RS10330 or WP_000799940.1 or WP_001289141.1.
- 6-Oxo-2-hydroxy-7-(4-chlorophenyl)-3,8,8-trichloroocta-2E,4E,7E- trienoate + H2O ⇌ 2-(4-Chlorophenyl)-3,3-dichloropropenoate + H+ + 2-Hydroxy-3-chloropenta-2,4-dienoate in the cytosol. 6-Oxo-2-hydroxy-7-(4-chlorophenyl)-3,8,8-trichloroocta-2E,4E,7E-trienoate hydrolase, encoded by WP_001098923.1 or SA01_RS20765.
- H2O + Penicillin ⇌ H+ + Penicilloic acid in the cytosol. Penicillin hydrolase, encoded by SA01_RS12100.
- H2O + Penicillin G → Benzylpenicilloic acid + H+ in the cytosol. Penicillin G Hydrolase, encoded by SA01_RS12100.
- H2O + Paraoxon ⇌ 4-nitrophenolate + Diethylphosphoric acid + H+ in the cytosol. Paraoxon Hydrolase, encoded by WP_001079739.1 or SA01_RS16550.
- H2O + Parathion ⇌ 4-nitrophenolate + Diethylthiophosphoric acid + H+ in the cytosol. Parathion Hydrolase, encoded by SA01_RS16550 or WP_001079739.1.
- 2-Phenyl-1,3-propanediol monocarbamate + NAD+ ⇌ 3-Carbamoyl-2-phenylpropionaldehyde + H+ + NADH in the cytosol. 2-phenyl-1,3-propanediol monocarbamate:NAD+ oxidoreductase, encoded by SA01_RS25705 or SA01_RS17085 or SA01_RS18005 or WP_000152567.1 or WP_000864936.1.
- NAD+ + trans-3-Chloro-2-propene-1-ol ⇌ H+ + NADH + trans-3-Chloroallyl aldehyde in the cytosol. trans-3-Chloro-2-propene-1-ol:NAD+ oxidoreductase, encoded by SA01_RS25705 or SA01_RS18005 or SA01_RS17085 or WP_000864936.1 or WP_000152567.1.
- 6-Thioinosine 5-monophosphate + H2O + NAD+ ⇌ 6-Thioxanthine 5-monophosphate + H+ + NADH in the cytosol. 6-thioinosine 5-monophosphate:NAD+ oxidoreductase, encoded by WP_000944174.1.
- ATP + Viomycin ⇌ ADP + H+ + O-Phosphoviomycin in the cytosol. ATP:viomycin O-phosphotransferase, encoded by SA01_RS14680 or WP_000002900.1.